# Riboflavin metabolism - Leuconostoc koreense
KEGG pathway lkn00740
Organism: Leuconostoc koreense (Prokaryotes > Bacteria > Bacilli > Leuconostoc)
Derived from the reference map by orthology, which does not show that the pathway is active here.
Only part of this genome's gene assignments is listed here.
Class: Metabolism > Metabolism of cofactors and vitamins

Reactions:
Prenol => Dimethylallyl phosphate. Prenol + ATP <=> Dimethylallyl phosphate + ADP (R12897, EC 2.7.1.-). Catalysed by hydroxyethylthiazole kinase: thiM (FGL74_06930).
